Glycerolipid metabolism - Paenibacillus polymyxa CR1
KEGG pathway ppol00561
Organism: Paenibacillus polymyxa CR1 (Prokaryotes > Bacteria > Bacilli > Paenibacillus)
Genes are placed on KEGG's reference pathway by orthology. The organism may not use every step.
Class: Metabolism > Lipid metabolism

Reactions
- 1-Acyl-sn-glycerol 3-phosphate => Phosphatidate. Phosphatidate + CoA <=> 1-Acyl-sn-glycerol 3-phosphate + Acyl-CoA (R02241, EC 2.3.1.51). Catalysed by 1-acyl-sn-glycerol-3-phosphate acyltransferase: X809_31130.
- Glycerol => sn-Glycerol 3-phosphate. ATP + Glycerol <=> ADP + sn-Glycerol 3-phosphate (R00847, EC 2.7.1.30). Catalysed by glycerol kinase: X809_32280, glpK (X809_35635), glpK (X809_40595).
- Acyl phosphate + sn-Glycerol 3-phosphate => 1-Acyl-sn-glycerol 3-phosphate. Acyl phosphate + sn-Glycerol 3-phosphate <=> 1-Acyl-sn-glycerol 3-phosphate + Orthophosphate (R12241, EC 2.3.1.275). Catalysed by acyl phosphate:glycerol-3-phosphate acyltransferase: X809_31115.
- 1,2-Diacyl-sn-glycerol => Phosphatidate. ATP + 1,2-Diacyl-sn-glycerol <=> ADP + Phosphatidate (R02240, EC 2.7.1.107). Catalysed by diacylglycerol kinase (ATP): X809_04030.
- 1,2-Diacyl-sn-glycerol => 3-D-Glucosyl-1,2-diacylglycerol. UDP-glucose + 1,2-Diacyl-sn-glycerol <=> UDP + 3-D-Glucosyl-1,2-diacylglycerol (R02689, EC 2.4.1.315). Catalysed by processive 1,2-diacylglycerol beta-glucosyltransferase: X809_02595, X809_07665, X809_38170.
- 3-D-Glucosyl-1,2-diacylglycerol => Diglucosyldiacylglycerol. 3-D-Glucosyl-1,2-diacylglycerol + UDP-glucose <=> Diglucosyldiacylglycerol + UDP (R04377, EC 2.4.1.315). Catalysed by processive 1,2-diacylglycerol beta-glucosyltransferase: X809_02595, X809_07665, X809_38170.
- Diglucosyldiacylglycerol => Glycerophosphoglycoglycerolipid. Phosphatidylglycerol + Diglucosyldiacylglycerol <=> 1,2-Diacyl-sn-glycerol + Glycerophosphoglycoglycerolipid (R05081, EC 2.7.8.20). Catalysed by lipoteichoic acid synthase: X809_09095.
- Digalactosyl-diacylglycerol => 1,2-Diacyl-3-beta-D-galactosyl-sn-glycerol. Digalactosyl-diacylglycerol + H2O <=> 1,2-Diacyl-3-beta-D-galactosyl-sn-glycerol + D-Galactose (R04470, EC 3.2.1.22). Catalysed by alpha-galactosidase: X809_02520, X809_03445, X809_27945.
- alpha-Kojibiosyldiacylglycerol => Glycerophosphoglycoglycerolipid. Phosphatidylglycerol + alpha-Kojibiosyldiacylglycerol <=> 1,2-Diacyl-sn-glycerol + Glycerophosphoglycoglycerolipid (R10849, EC 2.7.8.20). Catalysed by lipoteichoic acid synthase: X809_09095.
- Glycerol <=> Glycerone. Glycerol + NAD+ <=> Glycerone + NADH + H+ (R01034, EC 1.1.1.6). Catalysed by glycerol dehydrogenase: X809_29500, X809_32435, gldA (X809_34735).
- D-Glycerate => 2-Phospho-D-glycerate. D-Glycerate + ATP <=> 2-Phospho-D-glycerate + ADP (R08572, EC 2.7.1.165). Catalysed by glycerate 2-kinase: X809_41605.
- Glycerol <=> D-Glyceraldehyde. Glycerol + NADP+ <=> D-Glyceraldehyde + NADPH + H+ (R01041, EC 1.1.1.2). Catalysed by alcohol dehydrogenase (NADP+): X809_04160.
- Acyl-[acyl-carrier protein] => Acyl phosphate. Acyl-[acyl-carrier protein] + Orthophosphate <=> Acyl phosphate + Acyl-carrier protein (R12240, EC 2.3.1.274). Catalysed by phosphate acyltransferase: X809_10005.

Compounds on the reference map, across all species
UDP-glucose; Acyl-CoA; sn-Glycerol 3-phosphate; D-Glucose 1-phosphate; Glycerone phosphate; Glycerol; Fatty acid; Acyl-[acyl-carrier protein]; Glycerone; 3-Phospho-D-glycerate; D-Glycerate; Phosphatidate; Triacylglycerol; D-Glyceraldehyde; 2-Phospho-D-glycerate; 1,2-Diacyl-sn-glycerol; 1-Acyl-sn-glycerol 3-phosphate; 3-Hydroxypropanal; 1-Acylglycerol; Acyl phosphate; Propane-1,3-diol; 1,2-Diacyl-3-beta-D-galactosyl-sn-glycerol; 3-D-Glucosyl-1,2-diacylglycerol; 2-Acyl-3-O-(beta-D-galactosyl)-sn-glycerol; 1,2-Diacyl-3-[3-(alpha-D-N-acetylneuraminyl)-beta-D-galactosyl]-sn-glycerol; 3-beta-D-Galactosyl-sn-glycerol; Digalactosyl-diacylglycerol; Acyl1-monogalactosyl-diacylglycerol; Diglucosyldiacylglycerol; Glycerophosphoglycoglycerolipid; Lipoteichoic acid; 1,2-Diacyl-3-alpha-D-glucosyl-sn-glycerol; alpha-Kojibiosyldiacylglycerol; UDP-6-sulfoquinovose; Sulfoquinovosyldiacylglycerol; Glycerophosphoglycoglycerolipid; Lipoteichoic acid; 1,2-Diacyl-3-O-[beta-D-galactosyl-(1->6)-beta-D-galactosyl]-sn-glycerol

Related pathways
- Glycolysis / Gluconeogenesis; Fatty acid degradation; Glycerophospholipid metabolism
